A KEGG organism pathway
Organism: Sulfidibacter corallicola (Prokaryotes > Bacteria > Acidobacteriota > Sulfidibacter)
Projected from a reference pathway through KEGG orthologs, so not all of it need apply to this organism.

[Genes]
* mfd (J3U87_16720): transcription-repair coupling factor [K03723; EC 5.6.2.4]
* J3U87_00140: hypothetical protein [K03701]
* uvrA (J3U87_10380): excinuclease ABC subunit UvrA [K03701]
* uvrB (J3U87_21020): excinuclease ABC subunit UvrB [K03702]
* uvrC (J3U87_12055): excinuclease ABC subunit UvrC [K03703]
* J3U87_09155: UvrD-helicase domain-containing protein [K03657; EC 5.6.2.4]
* polA (J3U87_11925): DNA polymerase I [K02335; EC 2.7.7.7]
* ligA (J3U87_15095): NAD-dependent DNA ligase LigA [K01972; EC 6.5.1.2]
* J3U87_28105: ATP-dependent DNA helicase [K10844; EC 5.6.2.3]

Name of this pathway: Nucleotide excision repair - Sulfidibacter corallicola
KEGG pathway scor03420
Class: Genetic Information Processing > Replication and repair
